Pathway: Benzoate degradation - Ligilactobacillus saerimneri
KEGG pathway lsw00362
Organism: Ligilactobacillus saerimneri (Prokaryotes > Bacteria > Bacilli > Ligilactobacillus)
Derived from the reference map by orthology, which does not show that the pathway is active here.
Class: Metabolism > Xenobiotics biodegradation and metabolism

[Reactions]
2-Hydroxymuconate <=> gamma-Oxalocrotonate (R03966, EC 5.3.2.6). Catalysed by 4-oxalocrotonate tautomerase: GTO87_04370.
2-Carboxy-2,5-dihydro-5-oxofuran-2-acetate <=> 2-Oxo-2,3-dihydrofuran-5-acetate. 2-Carboxy-2,5-dihydro-5-oxofuran-2-acetate <=> 2-Oxo-2,3-dihydrofuran-5-acetate + CO2 (R03470, EC 4.1.1.44). Catalysed by 4-carboxymuconolactone decarboxylase: GTO87_07675.
